Organism: Brachypodium distachyon
Source: MapMan bin assignment (PLAZA 5.0)

Substrate adaptor of SCF E3 ubiquitin ligase complex (3):
Bradi1g33610, LOC100845844, LOC100836271

Regulator protein (1):
LOC100822621

MapMan bin: External stimuli response > light > UV-A/blue light > zeitlupe-mediated photoperception
Identifier: 26.1.2.3
Parent bin: External stimuli response > light > UV-A/blue light
Child terms with annotated genes: External stimuli response > light > UV-A/blue light > zeitlupe-mediated photoperception > substrate adaptor of SCF E3 ubiquitin ligase complex (ADO) (3); External stimuli response > light > UV-A/blue light > zeitlupe-mediated photoperception > regulator protein (GIGANTEA) (1)
